MapMan bin: RNA biosynthesis > transcriptional regulation > transcription factor (EIL)
Species: Brassica oleracea
Database: MapMan bin assignment (PLAZA 5.0)
Identifier: 15.5.11
Parent bin: RNA biosynthesis > transcriptional regulation

Genes assigned to this bin (12):
BolC1t04303H, BolC2t06388H, BolC2t07097H, BolC3t13022H, BolC3t15553H, BolC3t17417H, BolC3t18365H, BolC3t21325H, BolC5t33063H, BolC6t38500H, BolC6t39823H, BolC9t58357H
